Ubiquinone biosynthesis in Oryza glaberrima

Class: Cofactor biosynthesis. Proteins placed by automatic annotation (unreviewed entries).

Member: 2-methoxy-6-polyprenyl-1,4-benzoquinol methylase (EC 2.1.1.201). Genes: COQ5 (I1NVR7)
  a 2-methoxy-6-(all-trans-polyprenyl)benzene-1,4-diol + S-adenosyl-L-methionine = a 5-methoxy-2-methyl-3-(all-trans-polyprenyl)benzene-1,4-diol + S-adenosyl-L-homocysteine + H(+) [RHEA:28286]
Member: 3-demethylubiquinol 3-O-methyltransferase (EC 2.1.1.64); polyprenyldihydroxybenzoate methyltransferase (EC 2.1.1.114). Genes: COQ3 (I1PZN4)
  a 3-demethylubiquinol + S-adenosyl-L-methionine = a ubiquinol + S-adenosyl-L-homocysteine + H(+) [RHEA:44380]
  a 3-demethylubiquinone + S-adenosyl-L-methionine = a ubiquinone + S-adenosyl-L-homocysteine [RHEA:81215]
  a 3,4-dihydroxy-5-(all-trans-polyprenyl)benzoate + S-adenosyl-L-methionine = a 4-hydroxy-3-methoxy-5-(all-trans-polyprenyl)benzoate + S-adenosyl-L-homocysteine + H(+) [RHEA:44452]
Member: 4-hydroxybenzoate polyprenyltransferase (EC 2.5.1.39). Genes: LOC127781153 (I1QHM0)
  an all-trans-polyprenyl diphosphate + 4-hydroxybenzoate = a 4-hydroxy-3-(all-trans-polyprenyl)benzoate + diphosphate [RHEA:44504]
Member: 4-hydroxy-3-methoxy-5-polyprenylbenzoate decarboxylase (EC 4.1.1.130). Genes: LOC127771283 (I1PQU5), ORGLA05G0052700 (I1PT29)
  a 4-hydroxy-3-methoxy-5-(all-trans-polyprenyl)benzoate + H(+) = a 2-methoxy-6-(all-trans-polyprenyl)phenol + CO2 [RHEA:81179]
Member: 4-hydroxy-3-polyprenylbenzoate 5-hydroxylase (EC 1.14.15.45); 2-methoxy-6-polyprenylphenol 4-hydroxylase (EC 1.14.15.46). Genes: COQ6 (I1PH69)
  a 4-hydroxy-3-(all-trans-polyprenyl)benzoate + 2 reduced [2Fe-2S]-[ferredoxin] + O2 + 2 H(+) = a 3,4-dihydroxy-5-(all-trans-polyprenyl)benzoate + 2 oxidized [2Fe-2S]-[ferredoxin] + H2O [RHEA:81195]
  a 2-methoxy-6-(all-trans-polyprenyl)phenol + 2 reduced [2Fe-2S]-[ferredoxin] + O2 + 2 H(+) = a 2-methoxy-6-(all-trans-polyprenyl)benzene-1,4-diol + 2 oxidized [2Fe-2S]-[ferredoxin] + H2O [RHEA:81183]
Other members. Genes: LOC127765139 (I1PC50)
